L-methionine biosynthesis via de novo pathway in Mycolicibacterium neworleansense

Class: Amino-acid biosynthesis. Proteins placed by automatic annotation (unreviewed entries).

Sub-pathway: L-homocysteine from O-succinyl-L-homoserine
Step 1 of 1. Genes: metZ (BN2156_03418, A0A0H5RRG7)
  O-succinyl-L-homoserine + hydrogen sulfide = L-homocysteine + succinate [RHEA:27826]

Sub-pathway: L-homoserine from L-aspartate
Step 1 of 3: aspartate kinase (EC 2.7.2.4). Genes: BN2156_04604 (A0A0H5RW11)
  L-aspartate + ATP = 4-phospho-L-aspartate + ADP [RHEA:23776]
Step 2 of 3: aspartate-semialdehyde dehydrogenase (EC 1.2.1.11). Genes: asd (BN2156_04605, A0A0H5RUV3)
  L-aspartate 4-semialdehyde + phosphate + NADP(+) = 4-phospho-L-aspartate + NADPH + H(+) [RHEA:24284]
Step 3 of 3: homoserine dehydrogenase (EC 1.1.1.3). Genes: BN2156_04926 (A0A0H5RW42)
  L-homoserine + NAD(+) = L-aspartate 4-semialdehyde + NADH + H(+) [RHEA:15757]
  L-homoserine + NADP(+) = L-aspartate 4-semialdehyde + NADPH + H(+) [RHEA:15761]

Sub-pathway: L-methionine from L-homocysteine (MetE route)
Step 1 of 1: 5-methyltetrahydropteroyltriglutamate--homocysteine S-methyltransferase (EC 2.1.1.14). Genes: metE (BN2156_00229, A0A0H5RI25)
  5-methyltetrahydropteroyltri-L-glutamate + L-homocysteine = tetrahydropteroyltri-L-glutamate + L-methionine [RHEA:21196]

Sub-pathway: L-methionine from L-homocysteine (MetH route)
Step 1 of 1: methionine synthase (EC 2.1.1.13). Genes: metH (BN2156_00692, A0A0H5RYU8)
  (6S)-5-methyl-5,6,7,8-tetrahydrofolate + L-homocysteine = (6S)-5,6,7,8-tetrahydrofolate + L-methionine [RHEA:11172]

Sub-pathway: O-acetyl-L-homoserine from L-homoserine
Step 1 of 1: homoserine O-acetyltransferase (EC 2.3.1.31). Genes: metX (BN2156_02682, A0A0H5RPE9)
  L-homoserine + acetyl-CoA = O-acetyl-L-homoserine + CoA [RHEA:13701]
